# Efferocytosis - Sphingomonas hengshuiensis
KEGG pathway sphi04148
Organism: Sphingomonas hengshuiensis (Prokaryotes > Bacteria > Alphaproteobacteria > Sphingomonas)
Projected from a reference pathway through KEGG orthologs, so not all of it need apply to this organism.
Class: Cellular Processes > Transport and catabolism

## Genes
* TS85_12065: decarboxylase [K01581; EC 4.1.1.17]
* TS85_02360: ubiquinol-cytochrome c reductase iron-sulfur subunit [K00411; EC 7.1.1.8]
